# Chromatin organisation > histone chaperone activities > HIRA histone chaperone complex

Organism: Cucumis sativus L.
Source: MapMan bin assignment (PLAZA 5.0)

Chromatin organisation > histone chaperone activities > HIRA histone chaperone complex > component HIRA (1):
- CsaV3_6G014950

Chromatin organisation > histone chaperone activities > HIRA histone chaperone complex > component UBN (1):
CsaV3_6G034070

Chromatin organisation > histone chaperone activities > HIRA histone chaperone complex > component CABIN1 (1):
- CsaV3_3G048410

Identifier: 12.2.3
Parent bin: Chromatin organisation > histone chaperone activities
Child terms with annotated genes: Chromatin organisation > histone chaperone activities > HIRA histone chaperone complex > component HIRA (1); Chromatin organisation > histone chaperone activities > HIRA histone chaperone complex > component UBN (1); Chromatin organisation > histone chaperone activities > HIRA histone chaperone complex > component CABIN1 (1)
